# Inositol phosphate metabolism - Brucella pinnipedialis B2/94
KEGG pathway bpp00562
Organism: Brucella pinnipedialis B2/94 (Prokaryotes > Bacteria > Alphaproteobacteria > Brucella)
The steps and any description are KEGG's general ones. This genome's genes are matched to them by orthology.
Class: Metabolism > Carbohydrate metabolism

[Reactions]
  1D-myo-Inositol 3-phosphate => myo-Inositol. 1D-myo-Inositol 3-phosphate + H2O <=> myo-Inositol + Orthophosphate (R01187, EC 3.1.3.25). Catalysed by myo-inositol-1(or 4)-monophosphatase: BPI_I1771, BPI_II210, BPI_II771.
  Inositol 1-phosphate => myo-Inositol. Inositol 1-phosphate + H2O <=> myo-Inositol + Orthophosphate (R01185, EC 3.1.3.25). Catalysed by myo-inositol-1(or 4)-monophosphatase: BPI_I1771, BPI_II210, BPI_II771.
  myo-Inositol <=> 2,4,6/3,5-Pentahydroxycyclohexanone. myo-Inositol + NAD+ <=> 2,4,6/3,5-Pentahydroxycyclohexanone + NADH + H+ (R01183, EC 1.1.1.18). Catalysed by myo-inositol 2-dehydrogenase / D-chiro-inositol 1-dehydrogenase: idhA (BPI_II765).
  2,4,6/3,5-Pentahydroxycyclohexanone <=> 3D-3,5/4-Trihydroxycyclohexane-1,2-dione. 2,4,6/3,5-Pentahydroxycyclohexanone <=> 3D-3,5/4-Trihydroxycyclohexane-1,2-dione + H2O (R02782, EC 4.2.1.44). Catalysed by inosose dehydratase: iolE (BPI_II769).
  3D-3,5/4-Trihydroxycyclohexane-1,2-dione => 5-Deoxy-D-glucuronate. 3D-3,5/4-Trihydroxycyclohexane-1,2-dione + H2O <=> 5-Deoxy-D-glucuronate (R08603, EC 3.7.1.22). Catalysed by 3D-(3,5/4)-trihydroxycyclohexane-1,2-dione acylhydrolase (decyclizing): iolD (BPI_II768).
  5-Deoxy-D-glucuronate <=> 2-Deoxy-5-keto-D-gluconic acid (R08503, EC 5.3.1.30). Catalysed by 5-deoxy-glucuronate isomerase: iolB (BPI_II770).
  3-Oxopropanoate => Acetyl-CoA. 3-Oxopropanoate + CoA + NAD+ <=> Acetyl-CoA + CO2 + NADH + H+ (R00705, EC 1.2.1.18, 1.2.1.27). Catalysed by malonate-semialdehyde dehydrogenase (acetylating) / methylmalonate-semialdehyde dehydrogenase: mmsA (BPI_I1888).
  3-Oxopropanoate => Acetyl-CoA. 3-Oxopropanoate + CoA + NADP+ <=> Acetyl-CoA + CO2 + NADPH + H+ (R00706, EC 1.2.1.18). Catalysed by malonate-semialdehyde dehydrogenase (acetylating) / methylmalonate-semialdehyde dehydrogenase: mmsA.
  Glycerone phosphate => D-Glyceraldehyde 3-phosphate. D-Glyceraldehyde 3-phosphate <=> Glycerone phosphate (R01015, EC 5.3.1.1). Catalysed by triosephosphate isomerase (TIM): tpiA-1 (BPI_I1185).
  myo-Inositol 4-phosphate => myo-Inositol. myo-Inositol 4-phosphate + H2O <=> myo-Inositol + Orthophosphate (R01186, EC 3.1.3.25). Catalysed by myo-inositol-1(or 4)-monophosphatase: BPI_I1771, BPI_II210, BPI_II771.
  1D-chiro-Inositol <=> 1-Keto-D-chiro-inositol. 1D-chiro-Inositol + NAD+ <=> 1-Keto-D-chiro-inositol + NADH + H+ (R09951, EC 1.1.1.369). Catalysed by myo-inositol 2-dehydrogenase / D-chiro-inositol 1-dehydrogenase: idhA.
